A KEGG organism pathway
Organism: Fischerella sp. NIES-3754 (Prokaryotes > Bacteria > Cyanobacteriota > Fischerella)
Projected from a reference pathway through KEGG orthologs, so not all of it need apply to this organism.

Reaction sequence 1:
(1) D-Glucose 1-phosphate => dTDP-glucose. dTTP + D-Glucose 1-phosphate <=> Diphosphate + dTDP-glucose (R02328, EC 2.7.7.24). Catalysed by glucose-1-phosphate thymidylyltransferase: FIS3754_11120.
(2) dTDP-glucose => dTDP-4-oxo-6-deoxy-D-glucose. dTDP-glucose <=> dTDP-4-oxo-6-deoxy-D-glucose + H2O (R06513, EC 4.2.1.46). Catalysed by dTDP-glucose 4,6-dehydratase: FIS3754_28690.
(3) dTDP-4-oxo-6-deoxy-D-glucose <=> dTDP-4-dehydro-beta-L-rhamnose (R06514, EC 5.1.3.13). Catalysed by dTDP-4-dehydrorhamnose 3,5-epimerase: FIS3754_11110, FIS3754_46060.
(4) dTDP-4-dehydro-beta-L-rhamnose => dTDP-L-rhamnose. dTDP-L-rhamnose + NADP+ <=> dTDP-4-dehydro-beta-L-rhamnose + NADPH + H+ (R02777, EC 1.1.1.133). Catalysed by dTDP-4-dehydrorhamnose reductase: FIS3754_11100, FIS3754_42330.

Compounds on the reference map, across all species:
D-Glucose 1-phosphate; dTDP-4-dehydro-beta-L-rhamnose; dTDP-glucose; dTDP-6-deoxy-beta-L-talose; dTDP-L-rhamnose; dTDP-4-amino-4,6-dideoxy-D-glucose; dTDP-D-glucuronate; dTDP-3,4-dioxo-2,6-dideoxy-D-glucose; dTDP-D-fucose; dTDP-4-dimethylamino-4,6-dideoxy-5-C-methyl-D-allose; dTDP-4-oxo-5-C-methyl-L-rhamnose; dTDP-4-amino-4,6-dideoxy-5-C-methyl-D-allose; dTDP-4-oxo-6-deoxy-D-glucose; dTDP-3-oxo-6-deoxy-D-glucose; dTDP-3-oxo-4,6-dideoxy-D-glucose; dTDP-3-amino-3,4,6-trideoxy-D-glucose; dTDP-D-desosamine; dTDP-6-deoxy-D-allose; dTDP-3-methyl-4-oxo-2,6-dideoxy-L-allose; dTDP-L-mycarose; Maltol; dTDP-L-megosamine; dTDP-L-olivose; dTDP-L-oleandrose; dTDP-4-oxo-2,6-dideoxy-D-glucose; dTDP-3-amino-3,6-dideoxy-D-glucose; dTDP-4-oxo-6-deoxy-D-allose; dTDP-4-oxo-2,6-dideoxy-L-mannose; dTDP-4-oxo-2,6-dideoxy-D-allose; dTDP-D-mycaminose; dTDP-3-amino-2,3,6-trideoxy-4-keto-D-glucose; dTDP-5-dimethyl-L-lyxose; dTDP-3-oxo-2,6-dideoxy-D-glucose; dTDP-2,6-dideoxy-D-kanosamine; dTDP-D-angolosamine; dTDP-4-oxo-2,3,6-trideoxy-D-glucose; dTDP-4-amino-2,3,4,6-tetradeoxy-D-glucose; dTDP-D-forosamine; dTDP-3-methyl-4-oxo-2,6-dideoxy-D-glucose; dTDP-3-amino-3,6-dideoxy-alpha-D-galactopyranose; dTDP-3-dimethylamino-3,6-dideoxy-alpha-D-galactopyranose; dTDP-3-dehydro-6-deoxy-alpha-D-galactopyranose; dTDP-3-acetamido-3,6-dideoxy-alpha-D-galactopyranose; dTDP-alpha-D-fucofuranose; dTDP-3-O-methyl-4-oxo-2,6-dideoxy-L-mannose; dTDP-3-N,N-dimethylamino-2,3,6-trideoxy-4-keto-D-glucose; dTDP-3-N,N-dimethylamino-4-oxo-2,3,6-trideoxy-L-allose; dTDP-4-hydroxyamino-4,6-dideoxy-alpha-D-glucose; dTDP-4-deoxy-4-thio-alpha-D-digitoxose; dTDP-3-O-methyl-beta-L-rhamnose; dTDP-4-oxo-alpha-D-xylose; dTDP-4-oxo-2-deoxy-alpha-D-pentos-2-ene; dTDP-4-oxo-2-deoxy-beta-L-xylose; dTDP-4-amino-2,4-dideoxy-beta-L-xylose; dTDP-4-methylamino-2,4-dideoxy-beta-L-xylose; dTDP-4-ethylamino-3-O-methyl-2,4-dideoxy-L-threo-pentopyranose; dTDP-3-methyl-4-oxo-alpha-D-ribopyranose; dTDP-madurosamine

This pathway is Polyketide sugar unit biosynthesis - Fischerella sp. NIES-3754.
KEGG pathway fis00523
Class: Metabolism > Metabolism of terpenoids and polyketides

Modules complete in this genome:
dTDP-L-Rha biosynthesis, Glc-1P => dTDP-L-Rha (M00793)

Related pathways:
Novobiocin biosynthesis; Amino sugar and nucleotide sugar metabolism; Streptomycin biosynthesis
